EMBL GEMs Dysgonomonas macrotermitis DSM 27370: Citric Acid Cycle
Organism: Dysgonomonas macrotermitis DSM 27370
7 reactions and 8 genes.
The model file names no subsystems; reactions are grouped by the subsystem or pathway that their identifiers have in BiGG, VMH, KEGG or MetaCyc, so a group may be only a fragment of its pathway.

- 2-Demethylmenaquinol 8 + Fumarate -> 2-Demethylmenaquinone 8 + Succinate in the cytosol. Fumarate reductase (EC 1.3.99.1), no gene assigned.
- Fumarate + H2O <-> L-Malate in the cytosol. Fumarase (EC 4.2.1.2), encoded by WP_062175321.1 or WP_062178837.1.
- L-Malate + NAD+ <-> H+ + NADH + Oxaloacetate in the cytosol. Malate dehydrogenase (EC 1.1.1.37), encoded by WP_062176473.1 or WP_062179844.1.
- Acetyl-CoA + H2O + Oxaloacetate -> Citrate + CoA + H+ in the cytosol. Citrate synthase (EC 2.3.3.3), encoded by WP_062181333.1.
- Citrate <-> Isocitrate in the cytosol. Aconitase (EC 4.2.1.3), encoded by WP_062181343.1.
- Isocitrate + NADP+ <-> 2-Oxoglutarate + CO2 + NADPH in the cytosol. Isocitrate dehydrogenase (NADP) (EC 1.1.1.42), encoded by WP_062181336.1.
- 2-Oxoglutarate + H+ -> CO2 + Succinic semialdehyde in the cytosol. 2 oxoglutarate decarboxylase (EC 4.1.1.71), encoded by WP_062180313.1.

Genes: WP_062181343.1, WP_062181333.1, WP_062175321.1, WP_062178837.1, WP_062181336.1, WP_062176473.1, WP_062179844.1, WP_062180313.1